# Vesicle trafficking > ER export trafficking > vesicle tethering > TRAPP-I tethering complex

Organism: Selaginella moellendorffii
Source: MapMan bin assignment (PLAZA 5.0)

Vesicle trafficking > ER export trafficking > vesicle tethering > TRAPP-I tethering complex > component TRAPPC1/BET5 (1):
SMO203G0049

Vesicle trafficking > ER export trafficking > vesicle tethering > TRAPP-I tethering complex > component TRAPPC2/TRS20 (1):
- SMO244G0023

Vesicle trafficking > ER export trafficking > vesicle tethering > TRAPP-I tethering complex > component TRAPPC3/BET3 (1):
SMO165G0074

Vesicle trafficking > ER export trafficking > vesicle tethering > TRAPP-I tethering complex > component TRAPPC4/TRS23 (1):
SMO270G0009

Vesicle trafficking > ER export trafficking > vesicle tethering > TRAPP-I tethering complex > component TRAPPC5/TRS31 (1):
- SMO356G0367

Vesicle trafficking > ER export trafficking > vesicle tethering > TRAPP-I tethering complex > component TRAPPC6/TRS33 (1):
SMO347G0444

Identifier: 22.1.3.1
Parent bin: Vesicle trafficking > ER export trafficking > vesicle tethering
Child terms with annotated genes: Vesicle trafficking > ER export trafficking > vesicle tethering > TRAPP-I tethering complex > component TRAPPC1/BET5 (1); Vesicle trafficking > ER export trafficking > vesicle tethering > TRAPP-I tethering complex > component TRAPPC2/TRS20 (1); Vesicle trafficking > ER export trafficking > vesicle tethering > TRAPP-I tethering complex > component TRAPPC3/BET3 (1); Vesicle trafficking > ER export trafficking > vesicle tethering > TRAPP-I tethering complex > component TRAPPC4/TRS23 (1); Vesicle trafficking > ER export trafficking > vesicle tethering > TRAPP-I tethering complex > component TRAPPC5/TRS31 (1); Vesicle trafficking > ER export trafficking > vesicle tethering > TRAPP-I tethering complex > component TRAPPC6/TRS33 (1)
